Organism: Lonicera japonica
Source: MapMan bin assignment (PLAZA 5.0)

Genes assigned to this bin (2):
- Lj5A24T50
- Lj9C541G21

MapMan bin: Solute transport > carrier-mediated transport > CDF superfamily > CDF family > metal cation transporter
Identifier: 24.2.9.2.4
Parent bin: Solute transport > carrier-mediated transport > CDF superfamily > CDF family
